KDO(2)-lipid A biosynthesis in Martinezella paranaensis

Class: Glycolipid biosynthesis. Proteins placed by automatic annotation (unreviewed entries).

Other members. Genes: acpP (GGD50_000612, A0A7W8XMD4), GGD50_002182 (A0A7W8XQ52)
